Organism: Ralstonia pseudosolanacearum GMI1000, genome GCF_000009125.1 (Betaproteobacteria); 2 of 2 orthologous groups of one pathway present.

- AdhE, Succinate-semialdehyde dehydrogenase (COG1012; EC 1.2.1.16): RS_RS00140 (WP_010999995.1, 497 aa), RS_RS00795 (WP_011000128.1, 503 aa), RS_RS07330 (WP_011001405.1, 478 aa), RS_RS10585 (WP_011002041.1, 502 aa), RS_RS11800 (WP_011002273.1, 478 aa), RS_RS12715 (WP_011002451.1, 504 aa), RS_RS15715 (WP_011003018.1, 506 aa), RS_RS18240 (WP_011003540.1, 484 aa), RS_RS18255 (WP_011003543.1, 492 aa), RS_RS20230 (WP_011003948.1, 515 aa), RS_RS21075 (WP_011004125.1, 528 aa), RS_RS21395 (WP_011004187.1, 488 aa), RS_RS22225 (WP_043876854.1, 511 aa), RS_RS24750 (WP_011004837.1, 504 aa), RS_RS24840 (WP_011004857.1, 493 aa)
- PutA, Proline dehydrogenase (COG0506; EC 1.5.5.2): RS_RS16540 (WP_011003185.1, 1325 aa)

Pathway or system: Proline degradation.
